Pathway: Fatty acid degradation - Streptomyces prasinus
KEGG pathway spra00071
Organism: Streptomyces prasinus (Prokaryotes > Bacteria > Actinomycetota > Streptomyces)
Derived from the reference map by orthology, which does not show that the pathway is active here.
Class: Metabolism > Lipid metabolism

beta-Oxidation (module M00087, complete in this genome):
(1) Palmitoyl-CoA => trans-Hexadec-2-enoyl-CoA. Palmitoyl-CoA + FAD <=> trans-Hexadec-2-enoyl-CoA + FADH2 (R01279, EC 1.3.3.6, 1.3.8.7, 1.3.8.8). Catalysed by acyl-CoA oxidase: CP972_01780, CP972_05115; acyl-CoA dehydrogenase: CP972_07575; long-chain-acyl-CoA dehydrogenase: CP972_31385, CP972_13230.
(2) trans-Hexadec-2-enoyl-CoA <=> (S)-3-Hydroxyhexadecanoyl-CoA. (S)-3-Hydroxyhexadecanoyl-CoA <=> trans-Hexadec-2-enoyl-CoA + H2O (R04738, EC 4.2.1.17). Catalysed by enoyl-CoA hydratase: CP972_24760; 3-hydroxyacyl-CoA dehydrogenase / enoyl-CoA hydratase / 3-hydroxybutyryl-CoA epimerase: CP972_30840.
(3) (S)-3-Hydroxyhexadecanoyl-CoA <=> 3-Oxopalmitoyl-CoA. (S)-3-Hydroxyhexadecanoyl-CoA + NAD+ <=> 3-Oxopalmitoyl-CoA + NADH + H+ (R04737, EC 1.1.1.35). Catalysed by 3-hydroxyacyl-CoA dehydrogenase / enoyl-CoA hydratase / 3-hydroxybutyryl-CoA epimerase: CP972_30840.
(4) 3-Oxopalmitoyl-CoA <=> Tetradecanoyl-CoA + Acetyl-CoA. Tetradecanoyl-CoA + Acetyl-CoA <=> CoA + 3-Oxopalmitoyl-CoA (R03991, EC 2.3.1.16). Catalysed by acetyl-CoA acyltransferase: CP972_27915.
(5) Tetradecanoyl-CoA => trans-Tetradec-2-enoyl-CoA. Tetradecanoyl-CoA + FAD <=> trans-Tetradec-2-enoyl-CoA + FADH2 (R03990, EC 1.3.3.6, 1.3.8.7, 1.3.8.8). Catalysed by acyl-CoA oxidase: CP972_01780, CP972_05115; acyl-CoA dehydrogenase: CP972_07575; long-chain-acyl-CoA dehydrogenase: CP972_31385, CP972_13230.
(6) trans-Tetradec-2-enoyl-CoA <=> (S)-3-Hydroxytetradecanoyl-CoA. (S)-3-Hydroxytetradecanoyl-CoA <=> trans-Tetradec-2-enoyl-CoA + H2O (R04740, EC 4.2.1.17). Catalysed by enoyl-CoA hydratase: CP972_24760; 3-hydroxyacyl-CoA dehydrogenase / enoyl-CoA hydratase / 3-hydroxybutyryl-CoA epimerase: CP972_30840.
(7) (S)-3-Hydroxytetradecanoyl-CoA <=> 3-Oxotetradecanoyl-CoA. (S)-3-Hydroxytetradecanoyl-CoA + NAD+ <=> 3-Oxotetradecanoyl-CoA + NADH (R04739, EC 1.1.1.35). Catalysed by 3-hydroxyacyl-CoA dehydrogenase / enoyl-CoA hydratase / 3-hydroxybutyryl-CoA epimerase: CP972_30840.
(8) 3-Oxotetradecanoyl-CoA <=> Lauroyl-CoA + Acetyl-CoA. Lauroyl-CoA + Acetyl-CoA <=> CoA + 3-Oxotetradecanoyl-CoA (R03858, EC 2.3.1.16). Catalysed by acetyl-CoA acyltransferase: CP972_27915.
(9) Lauroyl-CoA => 2-trans-Dodecenoyl-CoA. Lauroyl-CoA + FAD <=> 2-trans-Dodecenoyl-CoA + FADH2 (R03857, EC 1.3.3.6, 1.3.8.7, 1.3.8.8). Catalysed by acyl-CoA oxidase: CP972_01780, CP972_05115; acyl-CoA dehydrogenase: CP972_07575; long-chain-acyl-CoA dehydrogenase: CP972_31385, CP972_13230.
(10) 2-trans-Dodecenoyl-CoA <=> (S)-3-Hydroxydodecanoyl-CoA. (S)-3-Hydroxydodecanoyl-CoA <=> 2-trans-Dodecenoyl-CoA + H2O (R04170, EC 4.2.1.17). Catalysed by enoyl-CoA hydratase: CP972_24760; 3-hydroxyacyl-CoA dehydrogenase / enoyl-CoA hydratase / 3-hydroxybutyryl-CoA epimerase: CP972_30840.
(11) (S)-3-Hydroxydodecanoyl-CoA <=> 3-Oxododecanoyl-CoA. (S)-3-Hydroxydodecanoyl-CoA + NAD+ <=> 3-Oxododecanoyl-CoA + NADH + H+ (R04741, EC 1.1.1.35). Catalysed by 3-hydroxyacyl-CoA dehydrogenase / enoyl-CoA hydratase / 3-hydroxybutyryl-CoA epimerase: CP972_30840.
(12) 3-Oxododecanoyl-CoA <=> Decanoyl-CoA + Acetyl-CoA. Decanoyl-CoA + Acetyl-CoA <=> CoA + 3-Oxododecanoyl-CoA (R04742, EC 2.3.1.16). Catalysed by acetyl-CoA acyltransferase: CP972_27915.
(13) Decanoyl-CoA => trans-Dec-2-enoyl-CoA. Decanoyl-CoA + FAD <=> trans-Dec-2-enoyl-CoA + FADH2 (R04754, EC 1.3.3.6, 1.3.8.7, 1.3.8.8). Catalysed by acyl-CoA oxidase: CP972_01780, CP972_05115; acyl-CoA dehydrogenase: CP972_07575; long-chain-acyl-CoA dehydrogenase: CP972_31385, CP972_13230.
(14) trans-Dec-2-enoyl-CoA <=> (S)-Hydroxydecanoyl-CoA. (S)-Hydroxydecanoyl-CoA <=> trans-Dec-2-enoyl-CoA + H2O (R04744, EC 4.2.1.17). Catalysed by enoyl-CoA hydratase: CP972_24760; 3-hydroxyacyl-CoA dehydrogenase / enoyl-CoA hydratase / 3-hydroxybutyryl-CoA epimerase: CP972_30840.
(15) (S)-Hydroxydecanoyl-CoA <=> 3-Oxodecanoyl-CoA. Reaction R04743. No gene is listed for this step.
(16) 3-Oxodecanoyl-CoA <=> Octanoyl-CoA + Acetyl-CoA. Octanoyl-CoA + Acetyl-CoA <=> CoA + 3-Oxodecanoyl-CoA (R03778, EC 2.3.1.16). Catalysed by acetyl-CoA acyltransferase: CP972_27915.
(17) Octanoyl-CoA => trans-Oct-2-enoyl-CoA. Octanoyl-CoA + FAD <=> trans-Oct-2-enoyl-CoA + FADH2 (R03777, EC 1.3.3.6, 1.3.8.7, 1.3.8.8). Catalysed by acyl-CoA oxidase: CP972_01780, CP972_05115; acyl-CoA dehydrogenase: CP972_07575; long-chain-acyl-CoA dehydrogenase: CP972_31385, CP972_13230.
(18) trans-Oct-2-enoyl-CoA <=> (S)-3-Hydroxyoctanoyl-CoA. (S)-3-Hydroxyoctanoyl-CoA <=> trans-Oct-2-enoyl-CoA + H2O (R04746, EC 4.2.1.17). Catalysed by enoyl-CoA hydratase: CP972_24760; 3-hydroxyacyl-CoA dehydrogenase / enoyl-CoA hydratase / 3-hydroxybutyryl-CoA epimerase: CP972_30840.
(19) (S)-3-Hydroxyoctanoyl-CoA <=> 3-Oxooctanoyl-CoA. (S)-3-Hydroxyoctanoyl-CoA + NAD+ <=> 3-Oxooctanoyl-CoA + NADH + H+ (R04745, EC 1.1.1.35). Catalysed by 3-hydroxyacyl-CoA dehydrogenase / enoyl-CoA hydratase / 3-hydroxybutyryl-CoA epimerase: CP972_30840.
(20) 3-Oxooctanoyl-CoA <=> Hexanoyl-CoA + Acetyl-CoA. Hexanoyl-CoA + Acetyl-CoA <=> CoA + 3-Oxooctanoyl-CoA (R04747, EC 2.3.1.16). Catalysed by acetyl-CoA acyltransferase: CP972_27915.
(21) Hexanoyl-CoA => trans-Hex-2-enoyl-CoA. Hexanoyl-CoA + FAD <=> trans-Hex-2-enoyl-CoA + FADH2 (R04751, EC 1.3.3.6, 1.3.8.7, 1.3.8.8). Catalysed by acyl-CoA oxidase: CP972_01780, CP972_05115; acyl-CoA dehydrogenase: CP972_07575; long-chain-acyl-CoA dehydrogenase: CP972_31385, CP972_13230.
(22) trans-Hex-2-enoyl-CoA <=> (S)-Hydroxyhexanoyl-CoA. (S)-Hydroxyhexanoyl-CoA <=> trans-Hex-2-enoyl-CoA + H2O (R04749, EC 4.2.1.17). Catalysed by enoyl-CoA hydratase: CP972_24760; 3-hydroxyacyl-CoA dehydrogenase / enoyl-CoA hydratase / 3-hydroxybutyryl-CoA epimerase: CP972_30840.
(23) (S)-Hydroxyhexanoyl-CoA <=> 3-Oxohexanoyl-CoA. (S)-Hydroxyhexanoyl-CoA + NAD+ <=> 3-Oxohexanoyl-CoA + NADH + H+ (R04748, EC 1.1.1.35). Catalysed by 3-hydroxyacyl-CoA dehydrogenase / enoyl-CoA hydratase / 3-hydroxybutyryl-CoA epimerase: CP972_30840.
(24) 3-Oxohexanoyl-CoA <=> Butanoyl-CoA + Acetyl-CoA. Acetyl-CoA + Butanoyl-CoA <=> CoA + 3-Oxohexanoyl-CoA (R01177, EC 2.3.1.16, 2.3.1.9). Catalysed by acetyl-CoA C-acetyltransferase: CP972_14740, CP972_20715, CP972_24530, CP972_30835, CP972_31390, CP972_32380; acetyl-CoA acyltransferase: CP972_27915.
(25) Butanoyl-CoA => Crotonoyl-CoA. Butanoyl-CoA + FAD <=> FADH2 + Crotonoyl-CoA (R01175, EC 1.3.3.6, 1.3.8.7). Catalysed by acyl-CoA oxidase: CP972_01780, CP972_05115; acyl-CoA dehydrogenase: CP972_07575.
(26) Crotonoyl-CoA <=> (S)-3-Hydroxybutanoyl-CoA. (S)-3-Hydroxybutanoyl-CoA <=> Crotonoyl-CoA + H2O (R03026, EC 4.2.1.17). Catalysed by enoyl-CoA hydratase: CP972_24760; 3-hydroxyacyl-CoA dehydrogenase / enoyl-CoA hydratase / 3-hydroxybutyryl-CoA epimerase: CP972_30840.
(27) (S)-3-Hydroxybutanoyl-CoA <=> Acetoacetyl-CoA. (S)-3-Hydroxybutanoyl-CoA + NAD+ <=> Acetoacetyl-CoA + NADH + H+ (R01975, EC 1.1.1.35). Catalysed by 3-hydroxyacyl-CoA dehydrogenase / enoyl-CoA hydratase / 3-hydroxybutyryl-CoA epimerase: CP972_30840.
(28) Acetoacetyl-CoA <=> Acetyl-CoA. 2 Acetyl-CoA <=> CoA + Acetoacetyl-CoA (R00238, EC 2.3.1.16, 2.3.1.9). Catalysed by acetyl-CoA C-acetyltransferase: CP972_14740, CP972_20715, CP972_24530, CP972_30835, CP972_31390, CP972_32380; acetyl-CoA acyltransferase: CP972_27915.

Further reactions:
- Hexadecanoic acid <=> Palmitoyl-CoA. ATP + Hexadecanoic acid + CoA <=> AMP + Palmitoyl-CoA + Diphosphate (R01280, EC 6.2.1.3). Catalysed by long-chain-fatty-acid---CoA ligase: CP972_09795, CP972_12145, CP972_12970, CP972_20720, CP972_30005, CP972_01435, CP972_02925.
- (S)-3-Hydroxybutanoyl-CoA <=> (R)-3-Hydroxybutanoyl-CoA (R03276, EC 5.1.2.3). Catalysed by 3-hydroxyacyl-CoA dehydrogenase / enoyl-CoA hydratase / 3-hydroxybutyryl-CoA epimerase: CP972_30840.
- Glutaryl-CoA => Crotonoyl-CoA. Glutaryl-CoA + FAD <=> FADH2 + Crotonoyl-CoA + CO2 (R02487, EC 1.3.8.6). Catalysed by glutaryl-CoA dehydrogenase: CP972_07780.
- Primary alcohol <=> Aldehyde. Primary alcohol + NAD+ <=> Aldehyde + NADH + H+ (R00623, EC 1.1.1.1). Catalysed by S-(hydroxymethyl)glutathione dehydrogenase / alcohol dehydrogenase: CP972_07635, CP972_20470, CP972_31440.
- Aldehyde <=> Fatty acid. Aldehyde + NAD+ + H2O <=> Fatty acid + NADH + H+ (R00631, EC 1.2.1.3). Catalysed by aldehyde dehydrogenase (NAD+): CP972_07640, CP972_19965, CP972_22400, CP972_29110.
- Oxidized rubredoxin => Reduced rubredoxin. 2 Reduced rubredoxin + NAD+ + H+ <=> 2 Oxidized rubredoxin + NADH (R02000, EC 1.18.1.3). Catalysed by 3-phenylpropionate/trans-cinnamate dioxygenase ferredoxin reductase component: CP972_09670, CP972_11685.

Modules complete in this genome:
- beta-Oxidation, acyl-CoA synthesis (M00086)
- beta-Oxidation (M00087)
